A KEGG organism pathway
Organism: Mitsuaria sp. 7 (Prokaryotes > Bacteria > Betaproteobacteria > Roseateles)
The steps and any description are KEGG's general ones. This genome's genes are matched to them by orthology.

Reaction sequence 1:
1. UDP-glucose => UDP-glucuronate. UDP-glucose + H2O + 2 NAD+ <=> UDP-glucuronate + 2 NADH + 2 H+ (R00286, EC 1.1.1.22). Catalysed by UDPglucose 6-dehydrogenase: ABE85_25810.
2. UDP-glucuronate <=> UDP-D-galacturonate (R01385, EC 5.1.3.6). Catalysed by UDP-glucuronate 4-epimerase: ABE85_25805.

Further reactions:
- L-Ribulose 5-phosphate <=> D-Xylulose 5-phosphate (R05850, EC 5.1.3.4). Catalysed by L-ribulose-5-phosphate 4-epimerase: ABE85_09685.
- D-Glucarate <=> 5-Dehydro-4-deoxy-D-glucarate. D-Glucarate <=> 5-Dehydro-4-deoxy-D-glucarate + H2O (R02752, EC 4.2.1.40). Catalysed by glucarate dehydratase: gudD (ABE85_15685).
- 5-Dehydro-4-deoxy-D-glucarate <=> 2-Hydroxy-3-oxopropanoate + Pyruvate. 5-Dehydro-4-deoxy-D-glucarate <=> Pyruvate + 2-Hydroxy-3-oxopropanoate (R02754, EC 4.1.2.20). Catalysed by 2-dehydro-3-deoxyglucarate aldolase: ABE85_15675.
- 2-Hydroxy-3-oxopropanoate + Pyruvate <=> 2-Dehydro-3-deoxy-D-glucarate (R03277, EC 4.1.2.20). Catalysed by 2-dehydro-3-deoxyglucarate aldolase: ABE85_15675.
- D-Glucarate <=> 2-Dehydro-3-deoxy-D-glucarate. D-Glucarate <=> 2-Dehydro-3-deoxy-D-glucarate + H2O (R08056, EC 4.2.1.40). Catalysed by glucarate dehydratase: gudD.
- D-Galactarate <=> 5-Dehydro-4-deoxy-D-glucarate. D-Galactarate <=> 5-Dehydro-4-deoxy-D-glucarate + H2O (R05608, EC 4.2.1.42). Catalysed by galactarate dehydratase: garD (ABE85_12655); L-talarate/galactarate dehydratase: ABE85_11800.

The pathway described above: Ascorbate and aldarate metabolism - Mitsuaria sp. 7
KEGG pathway miu00053
Class: Metabolism > Carbohydrate metabolism

Modules complete in this genome:
- UDP-GlcA/GalA biosynthesis, UDP-Glc => UDP-GlcA => UDP-GalA (M00999)
